Phytohormone action > signalling peptides > NCRP (non-cysteine-rich-peptide) category > PNP-peptide activity > PNP precursor polypeptide
Helianthus annuus, MapMan bin assignment (PLAZA 5.0)

Identifier: 11.10.1.12.1
Parent bin: Phytohormone action > signalling peptides > NCRP (non-cysteine-rich-peptide) category > PNP-peptide activity

Genes assigned to this bin (26):
- HanXRQChr03g0065891
- HanXRQChr03g0065901
- HanXRQChr03g0065911
- HanXRQChr03g0065931
- HanXRQChr03g0065941
- HanXRQChr03g0067761
- HanXRQChr03g0067771
- HanXRQChr03g0074061
- HanXRQChr03g0074081
- HanXRQChr03g0074261
- HanXRQChr03g0074271
- HanXRQChr03g0074281
- HanXRQChr03g0074291
- HanXRQChr03g0074301
- HanXRQChr03g0074321
- HanXRQChr03g0074421
- HanXRQChr03g0074451
- HanXRQChr03g0074461
- HanXRQChr03g0074471
- HanXRQChr06g0179941
- HanXRQChr09g0244331
- HanXRQChr09g0244341
- HanXRQChr10g0305471
- HanXRQChr11g0353681
- HanXRQChr14g0429611
- HanXRQChr15g0481441
